EMBL GEMs Saccharomonospora viridis DSM 43017: Exchange and demand reactions
Organism: Saccharomonospora viridis DSM 43017
154 reactions.

Boundary reactions, extracellular space, both ways: (S)-Propane-1,2-diol; D-Glucose; H2O; H+; 2-Phosphoglycolate; L-Leucine; 3 Hydroxyphenylacetic acid; 4-Hydroxybenzoate; L-Alanine; Chloride; 5-Dehydro-D-gluconate; Dextrin; Starch; Acetaldehyde; N-Acetyl-D-glucosamine; Acetate; Choline; Phosphate; Acetyl-cystine-bimane; Adenosine; Inosine; Ammonium; Agmatine; 2-Oxoglutarate; L-Malate; D-Alanyl-D-alanine; L-Asparagine; L-Cysteine; D-Alanine; L-Glutamine; Glycine; L-Threonine; L-Arginine; Cys-Gly; Maltose; D Arabinose; Fe3+; L-Lysine; Ornithine; Potassium; L-Proline; Cellobiose; Methanol; Bimane; Butanol; Butyrate (n-C4:0); Benzyl alcohol; Calcium; Choline sulfate; Citrate; Magnesium; Mn2+; Co2+; Zinc; Succinate; Formate; Oxalate; CO2; Cytosine; Cu2+; Cyanate; O2; L-Glutamate; Cytidine; Diacetyl; Deoxyadenosine; Decanoate (n-C10:0); D-Lactate; Deoxyribose; D-Serine; Ethanol; H2; Fe2+; Enterochelin; Ferulate; Fumarate; D-Galactose; L-Galactonate; D-Galactarate; Reduced glutathione; D-Gluconate; D Gluconate; D-Glucuronate; Beta-1,3/1,4-glucan (Barley, n=6, Glc beta1->3,4 Glc); Beta-1,3/1,4-glucan (Barley, n=4, Glc beta1->3,4 Glc); D-Glyceraldehyde; Glycine betaine; Glycogen; Glycerol; Guanosine; Guanine; Hydrogen sulfide; Protoheme; Hexanesulfonate; L-Histidine; 4-Hydroxyphenylacetate; Hypoxanthine; Taurine; L-Idonate; L-Isoleucine; Myo-Inositol; Lactose; L-Lactate; Laminaribiose; D-Malate; Maltoheptaose; Mannotetraose; Two linked disacharide pentapeptide murein units (uncrosslinked, middle of chain); Two disacharide linked murein units, pentapeptide crosslinked tetrapeptide (A2pm->D-ala) (middle of chain); Two disacharide linked murein units, pentapeptide corsslinked tripeptide (A2pm->A2pm) (middle of chain); Three linked disacharide pentapeptide murein units (uncrosslinked, middle of chain); Three disacharide linked murein units (pentapeptide crosslinked tetrapeptide (A2pm->D-ala) tetrapeptide corsslinked tetrapeptide (A2pm->D-ala)) (middle of chain); L-Methionine; Molybdate; Undecaprenyl-diphospho-N-acetylmuramoyl-(N-acetylglucosamine)-L-ala-D-glu-meso-2,6-diaminopimeloyl-D-ala-D-ala; Undecaprenyl diphosphate; Methanesulfonate; Nitrite; Nitrate; Nitric oxide; Undecaprenyl diphosphate galactose-rhamnose-mannose-abequose-acetyl; Octanoate (n-C8:0); Phenylacetic acid; Phthiocerol dimycocerosate A (Mtb); (R)-Pantothenate; Propionate (n-C3:0); 1-Propanol; L-Prolinylglycine; Pyruvate; Sulfate; L-Valine; Ribitol; Spermidine; Urea; D-Ribose; Salmochelin-S4; Shikimate; Sulfur; D-tartrate; L-tartrate; Trehalose; Uracil; Vanillin; Vanillate; Xanthosine; Xylan (12 backbone units, 3 glcur side chain); Xylan (4 backbone units, 1 glcur side chain); Xylan (8 backbone units, 2 glcur side chain); Xylotriose; D-Xylose.

Boundary reactions, extracellular space, both ways: Xylobiose.

Boundary reactions, cytosol, leaves the system: 4-Hydroxy-benzyl alcohol; Bis-molybdopterin guanine dinucleotide; Siroheme.